A KEGG organism pathway
Organism: Hevea brasiliensis (rubber tree) (Eukaryotes > Plants > Eudicots > Spurge family)
Projected from a reference pathway through KEGG orthologs, so not all of it need apply to this organism.

Reaction sequence 1:
(1) L-Ornithine <=> L-Glutamate 5-semialdehyde. L-Ornithine + 2-Oxoglutarate <=> L-Glutamate 5-semialdehyde + L-Glutamate (R00667, EC 2.6.1.13). Catalysed by ornithine--oxo-acid transaminase: 110646574, 110635609.
(2) L-Glutamate 5-semialdehyde <=> (S)-1-Pyrroline-5-carboxylate. L-Glutamate 5-semialdehyde <=> (S)-1-Pyrroline-5-carboxylate + H2O (R03314). Non-enzymatic.
(3) (S)-1-Pyrroline-5-carboxylate <=> L-Proline. L-Proline + NAD+ <=> (S)-1-Pyrroline-5-carboxylate + NADH + H+ (R01248, EC 1.5.1.2). Catalysed by pyrroline-5-carboxylate reductase: 110664742. Alternatively: L-Proline + NADP+ <=> (S)-1-Pyrroline-5-carboxylate + NADPH + H+ (R01251, EC 1.5.1.2). Catalysed by pyrroline-5-carboxylate reductase: 110664742.
(4) L-Proline => (S)-1-Pyrroline-5-carboxylate. L-Proline + Quinone <=> (S)-1-Pyrroline-5-carboxylate + Hydroquinone (R01253, EC 1.5.5.2). Catalysed by proline dehydrogenase: 110670916, 110664611.

Reaction sequence 2:
(1) L-Glutamate => L-Glutamyl 5-phosphate. ATP + L-Glutamate <=> ADP + L-Glutamyl 5-phosphate (R00239, EC 2.7.2.11). Catalysed by delta-1-pyrroline-5-carboxylate synthetase: 110644032, 110645217.
(2) L-Glutamyl 5-phosphate => L-Glutamate 5-semialdehyde. L-Glutamate 5-semialdehyde + Orthophosphate + NADP+ <=> L-Glutamyl 5-phosphate + NADPH + H+ (R03313, EC 1.2.1.41). Catalysed by delta-1-pyrroline-5-carboxylate synthetase: 110644032, 110645217.
(3) L-Glutamate 5-semialdehyde <=> (S)-1-Pyrroline-5-carboxylate. L-Glutamate 5-semialdehyde <=> (S)-1-Pyrroline-5-carboxylate + H2O (R03314). Non-enzymatic.
(4) (S)-1-Pyrroline-5-carboxylate <=> L-Proline. Reaction R01251 (110664742), as in step 3 of reaction sequence 1.

Reaction sequence 3:
(1) L-Arginine => L-Ornithine. L-Arginine + H2O <=> L-Ornithine + Urea (R00551, EC 3.5.3.1). Catalysed by arginase: 110663008, 110656216.
(2) L-Ornithine => Putrescine. L-Ornithine <=> Putrescine + CO2 (R00670, EC 4.1.1.17). Catalysed by ornithine decarboxylase: 110632149.

Reaction sequence 4 (genes listed for only part of it):
(1) L-Arginine => Agmatine. L-Arginine <=> Agmatine + CO2 (R00566, EC 4.1.1.19). Catalysed by arginine decarboxylase: 110650048, 110649176.
(2) Agmatine => Putrescine. Reaction R01157. No gene is listed for this step.
(3) New starting compound: S-Adenosyl-L-methionine => S-Adenosylmethioninamine. S-Adenosyl-L-methionine + H+ <=> S-Adenosylmethioninamine + CO2 (R00178, EC 4.1.1.50). Catalysed by S-adenosylmethionine decarboxylase: 110657826, 110656032, 110664604, 110664835, 110660711, 110670854, 110670867, 110637831.
(4) S-Adenosylmethioninamine + Putrescine => Spermidine. S-Adenosylmethioninamine + Putrescine <=> 5'-Methylthioadenosine + Spermidine (R01920, EC 2.5.1.16). Catalysed by spermidine synthase: 110646852, 110652029, 110650562, 110660466, 110637495, 110635348.

Further reactions:
N4-Acetylaminobutanal => 4-Acetamidobutanoate. N4-Acetylaminobutanal + NAD+ + H2O <=> 4-Acetamidobutanoate + NADH + H+ (R05050, EC 1.2.1.3). Catalysed by aldehyde dehydrogenase (NAD+): 110655352, 110660465, 110668501, 110633798, 110637649, 110639005, 110640566, 110635343; aldehyde dehydrogenase family 7 member A1: 110664616, 110634279.
L-Glutamate 5-semialdehyde => L-Glutamate. L-Glutamate 5-semialdehyde + NADP+ + H2O <=> L-Glutamate + NADPH + H+ (R13148, EC 1.2.1.88). Catalysed by 1-pyrroline-5-carboxylate dehydrogenase: 110662495.
L-Arginine => N(omega)-Hydroxyarginine. L-Arginine + Oxygen + NADPH + H+ <=> N(omega)-Hydroxyarginine + NADP+ + H2O (R00558, EC 1.14.13.39). Catalysed by nitric oxide-associated protein 1, plant: 110662682, 110663877.
N(omega)-Hydroxyarginine => Nitric oxide. NADPH + 2 N(omega)-Hydroxyarginine + 2 Oxygen + H+ <=> NADP+ + 2 Nitric oxide + 2 L-Citrulline + 2 H2O (R00111, EC 1.14.13.39). Catalysed by nitric oxide-associated protein 1, plant: 110662682, 110663877.
4-Guanidinobutanamide => 4-Guanidinobutanoate. 4-Guanidinobutanamide + H2O <=> 4-Guanidinobutanoate + Ammonia (R03180, EC 3.5.1.4). Catalysed by amidase: 110646512, 110663973, 110660299, 110664018, 110664019, 110660277, 110643351, 110631481, 110643061.
Agmatine => N-Carbamoylputrescine. Agmatine + H2O <=> N-Carbamoylputrescine + Ammonia (R01416, EC 3.5.3.12). Catalysed by agmatine deiminase: 110661335, 110661337.
N-Carbamoylputrescine => Putrescine. N-Carbamoylputrescine + H2O <=> Putrescine + CO2 + Ammonia (R01152, EC 3.5.1.53). Catalysed by N-carbamoylputrescine amidase: 110669175, 110663133.
4-Aminobutyraldehyde => 4-Aminobutanoate. 4-Aminobutyraldehyde + NADP+ + H2O <=> 4-Aminobutanoate + NADPH + H+ (R01986, EC 1.2.1.3). Catalysed by aldehyde dehydrogenase (NAD+): 110655352, 110660465, 110668501, 110633798, 110637649, 110639005, 110640566, 110635343; aldehyde dehydrogenase family 7 member A1: 110664616, 110634279.
4-Aminobutyraldehyde => 4-Aminobutanoate. 4-Aminobutyraldehyde + NAD+ + H2O <=> 4-Aminobutanoate + NADH + H+ (R02549, EC 1.2.1.3). Catalysed by aldehyde dehydrogenase (NAD+): 110655352, 110660465, 110668501, 110633798, 110637649, 110639005, 110640566, 110635343; aldehyde dehydrogenase family 7 member A1: 110664616, 110634279.
Spermidine => 4-Aminobutyraldehyde. Spermidine + Oxygen + H2O <=> 1,3-Diaminopropane + 4-Aminobutyraldehyde + Hydrogen peroxide (R01914, EC 1.5.3.14). Catalysed by polyamine oxidase: 110657117, 110659983, 110643397, 110634286.
Spermine => Spermidine. Spermine + Oxygen + H2O <=> Spermidine + 3-Aminopropanal + Hydrogen peroxide (R09076, EC 1.5.3.16, 1.5.3.17). Catalysed by spermine oxidase: 110647035, 110639622; polyamine oxidase: 110657117, 110659983, 110643397, 110634286; polyamine oxidase: 110654238, 110666897, 110638926.
Spermidine => Putrescine. Spermidine + Oxygen + H2O <=> Putrescine + 3-Aminopropanal + Hydrogen peroxide (R09077, EC 1.5.3.17). Catalysed by polyamine oxidase: 110654238, 110666897, 110638926.
L-Glutamate 5-semialdehyde => L-Glutamate. L-Glutamate 5-semialdehyde + NAD+ + H2O <=> L-Glutamate + NADH + H+ (R00245, EC 1.2.1.88). Catalysed by 1-pyrroline-5-carboxylate dehydrogenase: 110662495.
(S)-1-Pyrroline-5-carboxylate => L-Glutamate. (S)-1-Pyrroline-5-carboxylate + NAD+ + 2 H2O <=> L-Glutamate + NADH + H+ (R00707, EC 1.2.1.88). Catalysed by 1-pyrroline-5-carboxylate dehydrogenase: 110662495.
L-Proline => Hydroxyproline. L-Proline + 2-Oxoglutarate + Oxygen <=> Hydroxyproline + Succinate + CO2 (R01252, EC 1.14.11.2). Catalysed by prolyl 4-hydroxylase: 110648206, 110673861, 110670911, 110664542, 110665134, 110645814, 110661039, 110670411, 110662200, 110672590, 110638505, 110642081, 110642212, 110632177.
L-1-Pyrroline-3-hydroxy-5-carboxylate => Hydroxyproline. Hydroxyproline + NAD+ <=> L-1-Pyrroline-3-hydroxy-5-carboxylate + NADH + H+ (R03291, EC 1.5.1.2). Catalysed by pyrroline-5-carboxylate reductase: 110664742.
L-1-Pyrroline-3-hydroxy-5-carboxylate => Hydroxyproline. Hydroxyproline + NADP+ <=> L-1-Pyrroline-3-hydroxy-5-carboxylate + NADPH + H+ (R03293, EC 1.5.1.2). Catalysed by pyrroline-5-carboxylate reductase: 110664742.
L-4-Hydroxyglutamate semialdehyde => L-erythro-4-Hydroxyglutamate. L-erythro-4-Hydroxyglutamate + NADH + H+ <=> L-4-Hydroxyglutamate semialdehyde + NAD+ + H2O (R05051, EC 1.2.1.88). Catalysed by 1-pyrroline-5-carboxylate dehydrogenase: 110662495.
L-erythro-4-Hydroxyglutamate => (4R)-4-Hydroxy-2-oxoglutarate. L-erythro-4-Hydroxyglutamate + 2-Oxoglutarate <=> (4R)-4-Hydroxy-2-oxoglutarate + L-Glutamate (R05052, EC 2.6.1.1). Catalysed by aspartate aminotransferase, chloroplastic: 110662951; aspartate aminotransferase, cytoplasmic: 110644138, 110654282, 110636156; aspartate aminotransferase, mitochondrial: 110671398, 110657038.
L-1-Pyrroline-3-hydroxy-5-carboxylate => L-erythro-4-Hydroxyglutamate. L-1-Pyrroline-3-hydroxy-5-carboxylate + NAD+ + 2 H2O <=> L-erythro-4-Hydroxyglutamate + NADH + H+ (R04444, EC 1.2.1.88). Catalysed by 1-pyrroline-5-carboxylate dehydrogenase: 110662495.
L-1-Pyrroline-3-hydroxy-5-carboxylate => L-erythro-4-Hydroxyglutamate. L-1-Pyrroline-3-hydroxy-5-carboxylate + NADP+ + 2 H2O <=> L-erythro-4-Hydroxyglutamate + NADPH + H+ (R04445, EC 1.2.1.88). Catalysed by 1-pyrroline-5-carboxylate dehydrogenase: 110662495.
Peptide => L-Proline. Peptide + H2O <=> L-Proline + Peptide (R00135, EC 3.4.11.5). Catalysed by proline iminopeptidase: 110647262.

Name of this pathway: Arginine and proline metabolism - Hevea brasiliensis (rubber tree)
KEGG pathway hbr00330
Class: Metabolism > Amino acid metabolism

Modules complete in this genome:
Polyamine biosynthesis, arginine => ornithine => putrescine (M00134)
Proline biosynthesis, glutamate => proline (M00015)
Proline degradation, proline => glutamate (M00970)
Proline metabolism (M00972)
